Lipopolysaccharide biosynthesis in Pseudoxanthobacter soli DSM 19599

Class: Bacterial outer membrane biogenesis. Proteins placed by automatic annotation (unreviewed entries).

Member: 3-deoxy-8-phosphooctulonate synthase (EC 2.5.1.55). Genes: kdsA (SAMN02745172_00790, A0A1M7Z9N7)
  D-arabinose 5-phosphate + phosphoenolpyruvate + H2O = 3-deoxy-alpha-D-manno-2-octulosonate-8-phosphate + phosphate [RHEA:14053]
